Vitamins and Cofactor Biosynthesis in Algoriphagus mannitolivorans DSM 15301
Subsystem of EMBL GEMs Algoriphagus mannitolivorans DSM 15301, a genome-scale metabolic model of Algoriphagus mannitolivorans DSM 15301. It holds 3 reactions and 3 genes.
The model file names no subsystems; reactions are grouped by the subsystem or pathway that their identifiers have in BiGG, VMH, KEGG or MetaCyc, so a group may be only a fragment of its pathway.

reaction | equation | compartment | EC | gene rule | PMID
ACPS: Acyl Carrier Protein Synthase | CoA + H2O => 2 H+ + Pantetheine 4'-phosphate + Adenosine 3',5'-bisphosphate | cytosol | 3.6.1.- | WP_026951501.1 | -
CPPPGOAN2: Oxygen Independent coproporphyrinogen-III oxidase | 2 S-Adenosyl-L-methionine + Coproporphyrinogen III + 2 NADPH + 2 Ferredoxin (oxidized form 4:2) => 2 CO2 + 2 5'-Deoxyadenosine + 2 H+ + 2 L-Methionine + 2 NADP+ + Protoporphyrinogen IX + 2 Ferredoxin (reduced form 4:2) | cytosol | - | WP_026953058.1 | -
PPNCL: Phosphopantothenate-cysteine ligase | D-4'-Phosphopantothenate + CTP + L-Cysteine => N-((R)-4-Phosphopantothenoyl)-L-cysteine + CDP + H+ + Phosphate | cytosol | 6.3.2.5 | WP_026953308.1 | -